EMBL GEMs Leifsonia xyli 356 LXYL: Amino Acid Metabolism
Organism: Leifsonia xyli 356 LXYL
3 reactions and 5 genes.
The model file names no subsystems; reactions are grouped by the subsystem or pathway that their identifiers have in BiGG, VMH, KEGG or MetaCyc, so a group may be only a fragment of its pathway.

- L-Alanine + H2O + NAD+ => H+ + NADH + Ammonium + Pyruvate in the cytosol. L-alanine dehydrogenase (EC 1.4.1.1), encoded by WP_048681567.1 or WP_048681995.1.
- L-Glutamate 5-semialdehyde + H2O + NAD+ => L-Glutamate + 2 H+ + NADH in the cytosol. PUTA3 (EC 1.2.1.88), encoded by WP_048678870.1.
- N2-Acetyl-L-ornithine + L-Glutamate <=> N-Acetyl-L-glutamate + Ornithine in the cytosol. Ornithine transacetylase (EC 2.3.1.35), encoded by WP_048683346.1 or WP_082156652.1.